Murein Biosynthesis in Bacillus acidiproducens DSM 23148
Subsystem of EMBL GEMs Bacillus acidiproducens DSM 23148, a genome-scale metabolic model of Bacillus acidiproducens DSM 23148. It holds 10 reactions and 5 genes.
The model file names no subsystems; reactions are grouped by the subsystem or pathway that their identifiers have in BiGG, VMH, KEGG or MetaCyc, so a group may be only a fragment of its pathway.

- H2O + Two linked disacharide pentapeptide and tripeptide murein units (uncrosslinked, middle of chain) => D-Alanine + Two linked disacharide tetrapeptide and tripeptide murein units (uncrosslinked, middle of chain) in the periplasm. Murein D,D-carboxypeptidase (murein5p3p) (periplasm) (EC 3.4.16.4), encoded by WP_018665287.1 or WP_026314604.1.
- 2 Undecaprenyl-diphospho-N-acetylmuramoyl-(N-acetylglucosamine)-L-ala-D-glu-meso-2,6-diaminopimeloyl-D-ala-D-ala [cytosol] => 2 H+ [cytosol] + 2 Undecaprenyl diphosphate [cytosol] + Two linked disacharide pentapeptide murein units (uncrosslinked, middle of chain) [periplasm]. Murein polymerizing transglycosylase, encoded by WP_018661270.1 or WP_018664082.1.
- Two linked disacharide pentapeptide murein units (uncrosslinked, middle of chain) => D-Alanine + Two disacharide linked murein units, pentapeptide crosslinked tetrapeptide (A2pm->D-ala) (middle of chain) in the periplasm. Murein crosslinking transpeptidase 1A:(A2pm->D-ala) (periplasm), encoded by WP_018664790.1.
- H2O + Two disacharide linked murein units, pentapeptide crosslinked tetrapeptide (A2pm->D-ala) (middle of chain) => D-Alanine + Two disacharide linked murein units, tetrapeptide corsslinked tetrapeptide (A2pm->D-ala) (middle of chain) in the periplasm. Murein D,D-carboxypeptidase (murein5px4p) (periplasm) (EC 3.4.16.4), encoded by WP_018665287.1 or WP_026314604.1.
- Two linked disacharide pentapeptide murein units (uncrosslinked, middle of chain) => D-Alanyl-D-alanine + Two disacharide linked murein units, pentapeptide corsslinked tripeptide (A2pm->A2pm) (middle of chain) in the periplasm. Murein crosslinking transpeptidase 1B:(A2pm->A2pm) (periplasm), encoded by WP_018664790.1.
- H2O + Two linked disacharide pentapeptide murein units (uncrosslinked, middle of chain) => D-Alanine + Two linked disacharide pentapeptide and tetrapeptide murein units (uncrosslinked, middle of chain) in the periplasm. Murein D,D-carboxypeptidase (murein5p5p) (periplasm) (EC 3.4.16.4), encoded by WP_018665287.1 or WP_026314604.1.
- H2O + Two linked disacharide pentapeptide and tetrapeptide murein units (uncrosslinked, middle of chain) => D-Alanine + Two linked disacharide tetrapeptide murein units (uncrosslinked, middle of chain) in the periplasm. Murein D,D-carboxypeptidase (murein5p4p) (periplasm) (EC 3.4.16.4), encoded by WP_018665287.1 or WP_026314604.1.
- Undecaprenyl-diphospho-N-acetylmuramoyl-(N-acetylglucosamine)-L-ala-D-glu-meso-2,6-diaminopimeloyl-D-ala-D-ala [cytosol] + Two linked disacharide pentapeptide murein units (uncrosslinked, middle of chain) [periplasm] => H+ [cytosol] + Undecaprenyl diphosphate [cytosol] + Three linked disacharide pentapeptide murein units (uncrosslinked, middle of chain) [periplasm]. Murein polymerizing transglycosylase 2 (three linked units), no gene assigned.
- Three linked disacharide pentapeptide murein units (uncrosslinked, middle of chain) => 2 D-Alanine + Three disacharide linked murein units (pentapeptide crosslinked tetrapeptide (A2pm->D-ala) tetrapeptide corsslinked tetrapeptide (A2pm->D-ala)) (middle of chain) in the periplasm. Murein crosslinking transpeptidase 1A:(A2pm->D-ala) (periplasm), encoded by WP_018664790.1.
- H2O + Three disacharide linked murein units (pentapeptide crosslinked tetrapeptide (A2pm->D-ala) tetrapeptide corsslinked tetrapeptide (A2pm->D-ala)) (middle of chain) => D-Alanine + Three disacharide linked murein units (tetrapeptide crosslinked tetrapeptide (A2pm->D-ala) & tetrapeptide corsslinked tetrapeptide (A2pm->D-ala)) (middle of chain) in the periplasm. Murein D,D-carboxypeptidase (murein5px4px4p) (periplasm) (EC 3.4.16.4), encoded by WP_018665287.1 or WP_026314604.1.

Genes: WP_018664790.1, WP_018665287.1, WP_026314604.1, WP_018661270.1, WP_018664082.1